RNA processing > RNA 3'-end processing > snRNA maturation > DSP snRNA processing complex > component DSP2
Solanum lycopersicum, MapMan bin assignment (PLAZA 5.0)

Identifier: 16.3.2.1.2
Parent bin: RNA processing > RNA 3'-end processing > snRNA maturation > DSP snRNA processing complex

Genes assigned to this bin (2):
- LOC101264832 (uncharacterized LOC101264832)
- Solyc12g010650.1
